(S)-allantoin degradation in Scopulibacillus darangshiensis

Class: Nitrogen metabolism. Proteins placed by automatic annotation (unreviewed entries).

Sub-pathway: allantoate from (S)-allantoin
Step 1 of 1: allantoinase (EC 3.5.2.5). Genes: allB (EV207_14126, A0A4R2NJY4)
  (S)-allantoin + H2O = allantoate + H(+) [RHEA:17029]
